Organism: Acidilobus saccharovorans 345-15. Proteins placed by automatic annotation (unreviewed entries).

Other members. Genes: ASAC_0242 (D9Q011), ASAC_0850 (D9Q1R8), ASAC_0974 (D9Q241)

Pathway: menaquinone biosynthesis (quinol/quinone metabolism) in Acidilobus saccharovorans 345-15.
